Organism: Ruminiclostridium herbifermentans. Proteins placed by automatic annotation (unreviewed entries).

Sub-pathway: UMP from uracil
Step 1 of 1: uracil phosphoribosyltransferase (EC 2.4.2.9). Genes: upp (EHE19_017795, A0A4U7JI09)
  UMP + diphosphate = 5-phospho-alpha-D-ribose 1-diphosphate + uracil [RHEA:13017]

Pathway: UMP biosynthesis via salvage pathway (pyrimidine metabolism) in Ruminiclostridium herbifermentans.
